# KEGG_KINETOCHORE_PROTEIN_SPC25,_ANIMAL_TYPE

Organism: Populus trichocarpa
Source: PlantGSEA

kinetochore protein Spc25, animal type

Genes (1):
- Potri.015G080900
